Organism: Micromonospora violae. Proteins placed by automatic annotation (unreviewed entries).

Member: apolipoprotein N-acyltransferase (EC 2.3.1.269). Genes: lnt (EV382_1842, A0A4Q7UEU2)
  N-terminal S-1,2-diacyl-sn-glyceryl-L-cysteinyl-[lipoprotein] + a glycerophospholipid = N-acyl-S-1,2-diacyl-sn-glyceryl-L-cysteinyl-[lipoprotein] + a 2-acyl-sn-glycero-3-phospholipid + H(+) [RHEA:48228]

Pathway: lipoprotein biosynthesis (N-acyl transfer) (protein modification) in Micromonospora violae.
